One subsystem of EMBL GEMs Aminomonas paucivorans DSM 12260, a genome-scale metabolic model of Aminomonas paucivorans DSM 12260: 8 reactions and 14 genes.
The model file names no subsystems; reactions are grouped by the subsystem or pathway that their identifiers have in BiGG, VMH, KEGG or MetaCyc, so a group may be only a fragment of its pathway.

reaction | equation | compartment | EC | gene rule | PMID
Aconitase | Citrate <=> Isocitrate | cytosol | 4.2.1.3 | WP_006299616.1 or (WP_006301534.1 and WP_006301537.1) | -
Aconitase (half-reaction B, Isocitrate hydro-lyase) | Cis-Aconitate + H2O <=> Isocitrate | cytosol | 4.2.1.3 | WP_006299616.1 | -
Isocitrate dehydrogenase (NADP) | Isocitrate + Nicotinamide adenine dinucleotide phosphate <=> 2-Oxoglutarate + CO2 + Nicotinamide adenine dinucleotide phosphate - reduced | cytosol | 1.1.1.42 | WP_006299617.1 | -
Ferredoxin oxidoreductase | 2-Oxoglutarate + Coenzyme A + Ferredoxin (oxidized form 4:2) => CO2 + H+ + Succinyl-CoA + Ferredoxin (reduced form 4:2) | cytosol | - | WP_006300611.1 and WP_006300612.1 | -
Aconitase (half-reaction A, Citrate hydro-lyase) | Citrate <=> Cis-Aconitate + H2O | cytosol | 4.2.1.3 | WP_006299616.1 | -
Citrate lyase | Citrate => Acetate + Oxaloacetate | cytosol | 4.1.3.6 | (WP_006299618.1 and WP_006299619.1 and WP_006301541.1) or (WP_006299618.1 and WP_006301540.1 and WP_006301541.1) or (WP_006299619.1 and WP_006301539.1 and WP_006301541.1) or (WP_006301539.1 and WP_006301540.1 and WP_006301541.1) | -
Malate dehydrogenase | L-Malate + Nicotinamide adenine dinucleotide <=> H+ + Nicotinamide adenine dinucleotide - reduced + Oxaloacetate | cytosol | 1.1.1.37 | WP_006300126.1 | -
Fumarase | Fumarate + H2O <=> L-Malate | cytosol | 4.2.1.2 | WP_006299994.1 and WP_006299995.1 | -

Subsystem: Citric Acid Cycle